Gordonia amicalis CEGA1
=======================

Carbohydrate-active enzymes of this genome, by CAZy family (locus or protein name [GenBank protein]).
Taxonomy ID: 89053
Lineage: cellular organisms; Bacteria; Bacillati; Actinomycetota; Actinomycetes; Mycobacteriales; Gordoniaceae; Gordonia
Glycoside Hydrolases (GH) in 32 proteins; GlycosylTransferases (GT) in 53 proteins; Carbohydrate Esterases (CE) in 7 proteins; Carbohydrate-Binding Modules (CBM) in 3 proteins

GH1 (1): IHQ52_10010 [UKO94041.1]
GH3 (1): IHQ52_01575 [UKO93935.1]
GH13 (3): IHQ52_18180 (TreY) [UKO90920.1]; IHQ52_17925 [UKO90875.1]; IHQ52_12435 [UKO89899.1]
GH15 (2): IHQ52_14525 [UKO90271.1]; IHQ52_19190 [UKO91104.1]
GH26 (2): IHQ52_17955 [UKO90881.1]; IHQ52_08735 (fragment) [UKO93379.1]
GH39 (2): IHQ52_21665 [UKO91538.1]; IHQ52_08085 [UKO94015.1]
GH43 (1): IHQ52_12930 [UKO89991.1]
GH57 (1): IHQ52_19760 [UKO91200.1]
GH63 (1): IHQ52_04450 [UKO92651.1]
GH65 (2): IHQ52_16415 (OtsB) (fragment) [UKO90609.1]; IHQ52_10175 [UKO93621.1]
GH76 (1): IHQ52_08390 [UKO93319.1]
GH77 (1): IHQ52_21075 (MalQ) [UKO94190.1]
GH178 (1): IHQ52_22490 [UKO91678.1]
GH183 (4): IHQ52_05150 [UKO92777.1]; IHQ52_12615 [UKO89930.1]; IHQ52_01505 [UKO92143.1]; IHQ52_17460 [UKO90795.1]
GHnc (6): IHQ52_06510 [UKO93017.1]; IHQ52_12030 [UKO89828.1]; IHQ52_20235 [UKO91284.1]; IHQ52_10605 [UKO93693.1]; IHQ52_10250 [UKO93631.1]; IHQ52_09050 [UKO93427.1]
GT1 (3): IHQ52_07175 [UKO93137.1]; IHQ52_16935 [UKO90700.1]; IHQ52_12135 [UKO89848.1]
GT2 (12): IHQ52_21900 [UKO91580.1]; IHQ52_15400 [UKO90427.1]; IHQ52_01940 [UKO92220.1]; IHQ52_11990 [UKO89820.1]; IHQ52_03290 [UKO92449.1]; IHQ52_03090 [UKO92415.1]; IHQ52_17965 [UKO90882.1]; IHQ52_06410 [UKO93000.1]; IHQ52_22050 (MftF) [UKO91608.1]; IHQ52_01935 [UKO92219.1]; IHQ52_05440 [UKO92829.1]; IHQ52_08700 [UKO94019.1]
GT4 (16): IHQ52_21660 [UKO91537.1]; IHQ52_22500 [UKO91680.1]; IHQ52_18525 [UKO90984.1]; IHQ52_00580 [UKO91973.1]; IHQ52_20000 (GlgA) [UKO91244.1]; IHQ52_19765 [UKO91201.1]; IHQ52_21675 [UKO91540.1]; IHQ52_16385 [UKO90603.1]; IHQ52_01635 [UKO92164.1]; IHQ52_15280 [UKO90406.1]; IHQ52_07275 (MshA) [UKO93152.1]; IHQ52_08090 [UKO93267.1]; IHQ52_08740 [UKO93380.1]; IHQ52_08200 [UKO93289.1]; IHQ52_08750 [UKO93381.1]; IHQ52_21650 (fragment) [UKO94197.1]
GT20 (1): IHQ52_06325 (fragment) [UKO93995.1]
GT28 (1): IHQ52_18370 (MurG) [UKO90953.1]
GT35 (1): IHQ52_15530 (GlgP) [UKO90451.1]
GT39 (1): IHQ52_10140 [UKO93614.1]
GT51 (2): IHQ52_04745 [UKO92706.1]; IHQ52_02295 [UKO93941.1]
GT53 (5): IHQ52_03200 [UKO92433.1]; IHQ52_03210 [UKO92434.1]; IHQ52_03230 [UKO92437.1]; IHQ52_03205 [UKO93950.1]; IHQ52_03225 [UKO93951.1]
GT81 (1): IHQ52_20020 [UKO91248.1]
GT85 (1): IHQ52_03160 [UKO92427.1]
GT87 (3): IHQ52_15315 [UKO90412.1]; IHQ52_02625 [UKO92335.1]; IHQ52_18480 [UKO90975.1]
GT89 (1): IHQ52_03275 [UKO92446.1]
GT119 (2): IHQ52_18375 (FtsW) [UKO90954.1]; IHQ52_04025 [UKO92579.1]
GTnc (3): IHQ52_00590 [UKO91975.1]; IHQ52_08100 [UKO93269.1]; IHQ52_08110 [UKO93271.1]
CE1 (2): IHQ52_03265 [UKO92444.1]; IHQ52_10765 [UKO93719.1]
CE4 (1): IHQ52_17305 (PuuE) [UKO90769.1]
CE5 (1): IHQ52_00950 [UKO92045.1]
CE14 (2): IHQ52_20100 (MshB) [UKO91262.1]; IHQ52_10920 (McA) [UKO93744.1]
CEnc (1): IHQ52_03270 [UKO92445.1]
CBM48+GH13 (3): IHQ52_12430 (GlgB) [UKO89898.1]; IHQ52_18175 (GlgX) [UKO94147.1]; IHQ52_18230 (TreZ) [UKO94148.1]